Other glycan degradation - Photobacterium gaetbulicola
KEGG pathway pgb00511
Organism: Photobacterium gaetbulicola (Prokaryotes > Bacteria > other Gammaproteobacteria > Photobacterium)
Projected from a reference pathway through KEGG orthologs, so not all of it need apply to this organism.
Class: Metabolism > Glycan biosynthesis and metabolism

## Genes
  H744_1c0310: beta-D-galactosidase [K01190; EC 3.2.1.23]
  H744_2c2325: beta-D-galactosidase [K01190; EC 3.2.1.23]
  H744_1c0114: cryptic beta-D-galactosidase subunit alpha [K12111; EC 3.2.1.23]
  H744_1c0113: cryptic beta-D-galactosidase subunit beta [K12112]
  H744_1c1375: N-acetyl-beta-hexosaminidase [K12373; EC 3.2.1.52]
  H744_1c1612: beta-N-acetylhexosaminidase [K12373; EC 3.2.1.52]
  H744_2c1239: putative beta-N-acetylhexosaminidase [K12373; EC 3.2.1.52]
  H744_2c3277: N-acetyl-beta-hexosaminidase [K12373; EC 3.2.1.52]
  H744_2c1633: putative glycoside hydrolase family protein [K01192; EC 3.2.1.25]
